Streptomyces sp. CB04723

Carbohydrate-active enzymes of this genome, by CAZy family (locus or protein name [GenBank protein]).
Taxonomy ID: 2748873
Lineage: cellular organisms; Bacteria; Bacillati; Actinomycetota; Actinomycetes; Kitasatosporales; Streptomycetaceae; Streptomyces; unclassified Streptomyces
Glycoside Hydrolases (GH) in 70 proteins; GlycosylTransferases (GT) in 55 proteins; Polysaccharide Lyases (PL) in 2 proteins; Carbohydrate Esterases (CE) in 6 proteins; Auxiliary Activitys (AA) in 4 proteins; Carbohydrate-Binding Modules (CBM) in 37 proteins

GH1
  HXS80_23965 [QLG34378.1]
  HXS80_14880 [QLG32828.1]
  HXS80_05125 [QLG31140.1]
  HXS80_07090 [QLG31480.1]
  HXS80_02105 [QLG30585.1]
GH2
  HXS80_29740 [QLG35371.1]
GH3
  HXS80_24215 [QLG34420.1]
  HXS80_20215 [QLG33734.1]
  HXS80_10560 [QLG32095.1]
GH4
  HXS80_24665 [QLG34495.1]
  HXS80_03110 [QLG30768.1]
GH5
  HXS80_04685 [QLG36156.1]
  HXS80_10245 [QLG32044.1]
GH6
  HXS80_09720 [QLG31947.1]
GH13
  HXS80_27010 [QLG34890.1]
  HXS80_09590 [QLG31922.1]
  HXS80_09595 (TreS) [QLG31923.1]
  HXS80_05100 (TreY) [QLG31135.1]
GH13+CBM20
  HXS80_27020 [QLG34892.1]
GH13+CBM41+CBM41+CBM48+GH13
  HXS80_27025 (PulA) [QLG34893.1]
GH15
  HXS80_33885 [QLG36087.1]
  HXS80_28845 [QLG35224.1]
GH16
  HXS80_30365 [QLG35482.1]
GH18
  HXS80_11365 [QLG32233.1]
GH18+CBM5
  HXS80_32170 [QLG35788.1]
GH20
  HXS80_23200 [QLG34248.1]
  HXS80_12540 [QLG32434.1]
GH23
  HXS80_18765 [QLG33482.1]
GH25
  HXS80_10180 [QLG32031.1]
GH29
  HXS80_05120 [QLG31139.1]
GH31
  HXS80_31935 [QLG35748.1]
GH35
  HXS80_28095 [QLG35088.1]
GH36
  HXS80_07075 [QLG31477.1]
GH43
  HXS80_00310 [QLG36104.1]
GH64
  HXS80_08825 [QLG36223.1]
  HXS80_02790 [QLG30710.1]
GH65+CBM32
  HXS80_11380 [QLG32234.1]
GH77
  HXS80_24720 (MalQ) [QLG34504.1]
GH81
  HXS80_14860 [QLG36337.1]
GH84+CBM32
  HXS80_24710 [QLG36520.1]
GH101+CBM51
  HXS80_08820 [QLG31789.1]
GH109
  HXS80_31020 [QLG35591.1]
GH136
  HXS80_00195 [QLG36101.1]
GH154
  HXS80_00185 [QLG30236.1]
GH171
  HXS80_33440 [QLG36010.1]
GH178
  HXS80_26490 [QLG34802.1]
GH184
  HXS80_11060 [QLG32183.1]
  HXS80_06060 [QLG31305.1]
  HXS80_08830 [QLG31790.1]
GHnc
  HXS80_28215 [QLG35107.1]
  HXS80_11620 [QLG32276.1]
  HXS80_02965 [QLG30740.1]
  HXS80_01335 [QLG30446.1]
GHnc+CBM50
  HXS80_22415 [QLG34111.1]
  HXS80_22420 [QLG34112.1]
  HXS80_01890 [QLG30547.1]
GT1
  HXS80_05055 (MgT) [QLG31127.1]
  HXS80_03180 [QLG30781.1]
  HXS80_02145 [QLG30591.1]
  HXS80_14815 [QLG32816.1]
GT2
  HXS80_22995 [QLG34213.1]
  HXS80_18190 [QLG33398.1]
  HXS80_29940 [QLG35407.1]
  HXS80_23010 [QLG34216.1]
  HXS80_31665 [QLG35706.1]
  HXS80_25040 [QLG34558.1]
  HXS80_22975 [QLG34210.1]
  HXS80_05175 [QLG36163.1]
  HXS80_32060 [QLG35770.1]
  HXS80_17625 [QLG33307.1]
  HXS80_09730 [QLG36239.1]
  HXS80_12420 [QLG32414.1]
  HXS80_05385 [QLG31186.1]
  HXS80_06680 [QLG31408.1]
  HXS80_06110 [QLG31313.1]
GT4
  HXS80_26480 [QLG34800.1]
  HXS80_33775 [QLG36068.1]
  HXS80_23005 [QLG34215.1]
  HXS80_19155 (MshA) [QLG33547.1]
  HXS80_32550 [QLG35856.1]
  HXS80_33905 [QLG36090.1]
  HXS80_30865 [QLG36630.1]
  HXS80_27430 [QLG34969.1]
  HXS80_30470 [QLG35498.1]
  HXS80_05435 [QLG31196.1]
  HXS80_06685 [QLG31409.1]
  HXS80_01275 [QLG30434.1]
  HXS80_01300 [QLG30439.1]
  HXS80_06705 [QLG31413.1]
GT20
  HXS80_15060 [QLG32859.1]
GT28
  HXS80_27685 (MurG) [QLG35015.1]
  HXS80_12455 [QLG32420.1]
GT35
  HXS80_09585 (GlgP) [QLG31921.1]
GT39
  HXS80_21930 [QLG34025.1]
GT51
  HXS80_17175 [QLG33229.1]
  HXS80_23510 [QLG34304.1]
  HXS80_15350 [QLG32912.1]
  HXS80_11560 [QLG32264.1]
GT81
  HXS80_15055 [QLG32858.1]
GT87
  HXS80_26405 [QLG36560.1]
GT119
  HXS80_27680 (FtsW) [QLG35014.1]
  HXS80_24985 (RodA) [QLG34547.1]
  HXS80_16935 [QLG33186.1]
  HXS80_10085 [QLG32013.1]
GT121
  HXS80_01285 [QLG30436.1]
GTnc
  HXS80_26650 [QLG34830.1]
  HXS80_23000 [QLG34214.1]
  HXS80_02700 [QLG36131.1]
  HXS80_22780 [QLG34176.1]
  HXS80_14985 [QLG32847.1]
  HXS80_01520 [QLG30480.1]
PL8
  HXS80_00535 [QLG30295.1]
PL31
  HXS80_28245 [QLG35113.1]
CE4
  HXS80_01750 [QLG30520.1]
  HXS80_16280 [QLG33074.1]
CE9
  HXS80_19525 (NagA) [QLG33618.1]
CE14
  HXS80_31620 [QLG35698.1]
  HXS80_12000 (McA) [QLG32340.1]
  HXS80_11145 (MshB) [QLG32196.1]
AA10
  HXS80_23805 [QLG34350.1]
  HXS80_33610 [QLG36042.1]
  HXS80_23980 [QLG34380.1]
  HXS80_13780 [QLG32644.1]
CBM2+GH18
  HXS80_31605 [QLG35695.1]
  HXS80_09890 [QLG31977.1]
CBM5+GH19
  HXS80_15680 [QLG32970.1]
  HXS80_15675 [QLG32969.1]
CBM6
  HXS80_03580 [QLG30854.1]
CBM11+GH3
  HXS80_09040 [QLG31826.1]
CBM12
  HXS80_19555 [QLG36419.1]
  HXS80_19550 [QLG33622.1]
CBM13
  HXS80_21230 [QLG36451.1]
  HXS80_17930 [QLG33355.1]
  HXS80_26130 [QLG36556.1]
  HXS80_03640 [QLG30866.1]
  HXS80_11540 [QLG32261.1]
CBM16+GH18
  HXS80_11750 [QLG36275.1]
  HXS80_08135 [QLG31668.1]
CBM25+CBM25+GH13
  HXS80_29705 [QLG35364.1]
CBM32
  HXS80_02120 [QLG30587.1]
CBM35
  HXS80_19515 [QLG33616.1]
CBM42
  HXS80_01445 [QLG30466.1]
CBM48+GH13
  HXS80_05095 (GlgX) [QLG31134.1]
  HXS80_09605 (GlgB) [QLG31925.1]
  HXS80_09500 (GlgX) [QLG31908.1]
  HXS80_05130 (TreZ) [QLG31141.1]
CBM50
  HXS80_02630 [QLG30680.1]
CBM50+GHnc
  HXS80_01050 [QLG30391.1]
CBMnc
  HXS80_17950 [QLG33359.1]
CBMnc+GH92
  HXS80_05515 [QLG31210.1]